Fatty acid biosynthesis in Pantoea wallisii

Class: Lipid metabolism. Proteins placed by automatic annotation (unreviewed entries).

Member: enoyl-[acyl-carrier-protein] reductase (NADH) (EC 1.3.1.9). Genes: HA48_06660 (A0A1X1DB77)
  a 2,3-saturated acyl-[ACP] + NAD(+) = a (2E)-enoyl-[ACP] + NADH + H(+) [RHEA:10240]
Member: beta-ketoacyl-[acyl-carrier-protein] synthase III (EC 2.3.1.180). Genes: fabH (HA48_17550, A0A1X1D1Y7)
  malonyl-[ACP] + acetyl-CoA + H(+) = 3-oxobutanoyl-[ACP] + CO2 + CoA [RHEA:12080]
Member: 3-hydroxyacyl-[acyl-carrier-protein] dehydratase (EC 4.2.1.59); trans-2-decenoyl-[acyl-carrier-protein] isomerase (EC 5.3.3.14). Genes: fabA (HA48_01805, A0A1X1DEA5)
  a (3R)-hydroxyacyl-[ACP] = a (2E)-enoyl-[ACP] + H2O [RHEA:13097]
  (3R)-hydroxydecanoyl-[ACP] = (2E)-decenoyl-[ACP] + H2O [RHEA:41860]
  (2E)-decenoyl-[ACP] = (3Z)-decenoyl-[ACP] [RHEA:23568]
Member: 3-oxoacyl-[acyl-carrier-protein] reductase (EC 1.1.1.100). Genes: fabG (HA48_17540, A0A1X1D1X8)
  a (3R)-hydroxyacyl-[ACP] + NADP(+) = a 3-oxoacyl-[ACP] + NADPH + H(+) [RHEA:17397]
Member: beta-ketoacyl-[acyl-carrier-protein] synthase I (EC 2.3.1.41). Genes: HA48_16515 (A0A1X1D3R2)
  a fatty acyl-[ACP] + malonyl-[ACP] + H(+) = a 3-oxoacyl-[ACP] + holo-[ACP] + CO2 [RHEA:22836]
  (3Z)-decenoyl-[ACP] + malonyl-[ACP] + H(+) = 3-oxo-(5Z)-dodecenoyl-[ACP] + holo-[ACP] + CO2 [RHEA:54940]
Member: beta-ketoacyl-[acyl-carrier-protein] synthase I (EC 2.3.1.41); beta-ketoacyl-[acyl-carrier-protein] synthase II (EC 2.3.1.179). Genes: HA48_17530 (A0A1X1D1R8)
  a fatty acyl-[ACP] + malonyl-[ACP] + H(+) = a 3-oxoacyl-[ACP] + holo-[ACP] + CO2 [RHEA:22836]
  (9Z)-hexadecenoyl-[ACP] + malonyl-[ACP] + H(+) = 3-oxo-(11Z)-octadecenoyl-[ACP] + holo-[ACP] + CO2 [RHEA:55040]
Member: [acyl-carrier-protein] S-malonyltransferase (EC 2.3.1.39). Genes: HA48_17545 (A0A1X1D1T3)
  holo-[ACP] + malonyl-CoA = malonyl-[ACP] + CoA [RHEA:41792]
Other members. Genes: acpP (HA48_17535, A0A1X1D1T5), HA48_15180 (A0A1X1D6J5)
